MapMan bin: Chromatin organisation > post-translational histone modification > histone lysine methylation > class-I histone methyltransferase activities > PRC2 histone methylation complex > VRN/FIS/EMF core subcomplexes > component EMF2/VRN2/FIS2
Species: Acer truncatum
Database: MapMan bin assignment (PLAZA 5.0)
Identifier: 12.3.3.2.1.1.3
Parent bin: Chromatin organisation > post-translational histone modification > histone lysine methylation > class-I histone methyltransferase activities > PRC2 histone methylation complex > VRN/FIS/EMF core subcomplexes

Genes assigned to this bin (3):
- Atru.chr1.1554
- Atru.chr1.1562
- Atru.chr9.1241
